DTTP biosynthesis in Micromonospora rhizosphaerae

Class: Pyrimidine metabolism. Proteins placed by automatic annotation (unreviewed entries).

Member: thymidylate synthase (FAD) (EC 2.1.1.148). Genes: thyX (GA0070624_2382, A0A1C6RWZ3)
  dUMP + (6R)-5,10-methylene-5,6,7,8-tetrahydrofolate + NADPH + H(+) = dTMP + (6S)-5,6,7,8-tetrahydrofolate + NADP(+) [RHEA:29043]
